CTP biosynthesis via de novo pathway in Oenococcus kitaharae DSM 17330

Class: Pyrimidine metabolism. Proteins placed by automatic annotation (unreviewed entries).

Sub-pathway: UDP from UMP (UMPK route)
Step 1 of 1: UMP kinase (EC 2.7.4.22). Genes: pyrH (OKIT_1471, G9WH65)
  UMP + ATP = UDP + ADP [RHEA:24400]

Sub-pathway: CTP from UDP
Step 2 of 2: CTP synthase (glutamine hydrolyzing) (EC 6.3.4.2). Genes: pyrG (OKIT_0590, G9WJ97)
  UTP + L-glutamine + ATP + H2O = CTP + L-glutamate + ADP + phosphate + 2 H(+) [RHEA:26426]
  L-glutamine + H2O = L-glutamate + NH4(+) [RHEA:15889]
  UTP + NH4(+) + ATP = CTP + ADP + phosphate + 2 H(+) [RHEA:16597]
